DNA damage response > homologous recombination repair (HR) > DNA resection MRE11-RAD50-NBS1 (MRN) complex > component NBS1
Ananas comosus, MapMan bin assignment (PLAZA 5.0)

Identifier: 14.3.3.3
Parent bin: DNA damage response > homologous recombination repair (HR) > DNA resection MRE11-RAD50-NBS1 (MRN) complex

Genes assigned to this bin (1):
- Aco007681
